AGORA2 Pseudomonas fluorescens UK4: Tetrahydrobiopterin metabolism
Organism: Pseudomonas fluorescens UK4
4 reactions and 4 genes.
Reactions are grouped by the subsystem they have in other AGORA2 strains.

- GTP + H2O => 7,8-dihydroneopterin 3-triphosphate(4-) + Formate + H+ in the cytoplasm. GTP Cyclohydrolase I (EC 3.5.4.16), encoded by Pseudomonas_fluorescens_UK4__.RAST.CDS.5355 or Pseudomonas_fluorescens_UK4__.RAST.CDS.3474. Rhea 17476; KEGG R00424; MetaNetX MNXR100453.
- 4a-hydroxytetrahydrobiopterin => 6,7-dihydrobiopterin + H2O in the cytoplasm. Tetrahydrobiopterin-4A-Carbinolamine Dehydratase, encoded by Pseudomonas_fluorescens_UK4__.RAST.CDS.5144. MetaNetX MNXR104802.
- 6,7-dihydrobiopterin + H+ + NADH => NAD+ + 5,6,7,8-tetrahydrobiopterin in the cytoplasm. 6, 7-Dihydropteridine Reductase (EC 1.5.1.34), encoded by Pseudomonas_fluorescens_UK4__.RAST.CDS.5279. MetaNetX MNXR97436.
- 6,7-dihydrobiopterin + H+ + NADPH => NADP+ + 5,6,7,8-tetrahydrobiopterin in the cytoplasm. NADPH:6, 7-Dihydropteridine Oxidoreductase Ec:1.5.1.34, encoded by Pseudomonas_fluorescens_UK4__.RAST.CDS.5279. MetaNetX MNXR105334.